Propanoate metabolism in Mycobacterium malmoense IP1130001
Subsystem of EMBL GEMs Mycobacterium malmoense IP1130001, a genome-scale metabolic model of Mycobacterium malmoense IP1130001. It holds 3 reactions and 9 genes.
The model file names no subsystems; reactions are grouped by the subsystem or pathway that their identifiers have in BiGG, VMH, KEGG or MetaCyc, so a group may be only a fragment of its pathway.

- ATP + CoA + Propionate (n-C3:0) -> AMP + Propanoyl-CoA + Diphosphate in the cytosol. Acetyl-CoA synthase (propionate) (EC 6.2.1.17), encoded by WP_083010154.1 or WP_083012164.1.
- ATP + Bicarbonate + Propanoyl-CoA -> ADP + H+ + (S)-Methylmalonyl-CoA + Phosphate in the cytosol. Propionyl-CoA carboxylase (EC 6.4.1.3), encoded by (WP_083011306.1 and WP_083012252.1) or (WP_083011442.1 and WP_083011473.1) or (WP_083011442.1 and WP_083011487.1) or (WP_083011473.1 and WP_083012214.1).
- CoA + NAD+ + (S)-Methylmalonate semialdehyde -> CO2 + NADH + Propanoyl-CoA in the cytosol. (S)-Methylmalonate semialdehyde:NAD+ oxidoreductase (CoA-propanoylating) (EC 1.2.1.27), encoded by WP_083010502.1.

Genes: WP_083010154.1, WP_083012164.1, WP_083010502.1, WP_083011306.1, WP_083012252.1, WP_083011442.1, WP_083011473.1, WP_083011487.1, WP_083012214.1